Organism: Glycine max
Source: MapMan bin assignment (MapMan store resource 533)

Genes assigned to this bin (4):
- LOC100796961 (serine/arginine-rich splicing factor RSZ22)
- LOC100813882 (serine/arginine-rich splicing factor RSZ21)
- LOC100776329 (serine/arginine-rich splicing factor RSZ21-like)
- LOC100790689 (serine/arginine-rich splicing factor 7-like)

MapMan bin: RNA processing > pre-RNA splicing > spliceosome-associated non-snRNP factor activities > splicing factor (RSZ21/22)
Identifier: 16.1.4.5
Parent bin: RNA processing > pre-RNA splicing > spliceosome-associated non-snRNP factor activities
